L-leucine biosynthesis in Tardiphaga robiniae

Class: Amino-acid biosynthesis. Proteins placed by automatic annotation (unreviewed entries).

Sub-pathway: L-leucine from 3-methyl-2-oxobutanoate
Step 1 of 4: 2-isopropylmalate synthase (EC 2.3.3.13). Genes: leuA (A4A58_18560, A0A163XCM6)
  3-methyl-2-oxobutanoate + acetyl-CoA + H2O = (2S)-2-isopropylmalate + CoA + H(+) [RHEA:21524]
Step 2 of 4: 3-isopropylmalate dehydratase (EC 4.2.1.33). Genes: leuD (A4A58_17405, A0A163XJC8), leuC (A4A58_17450, A0A163XJL1)
  (2R,3S)-3-isopropylmalate = (2S)-2-isopropylmalate [RHEA:32287]
Step 3 of 4: 3-isopropylmalate dehydrogenase (EC 1.1.1.85). Genes: leuB (A4A58_17370, A0A163XJ47)
  (2R,3S)-3-isopropylmalate + NAD(+) = 4-methyl-2-oxopentanoate + CO2 + NADH [RHEA:32271]
Step 4 of 4: branched-chain-amino-acid transaminase (EC 2.6.1.42). Genes: A4A58_23475 (A0A164A1E0)
  L-isoleucine + 2-oxoglutarate = (S)-3-methyl-2-oxopentanoate + L-glutamate [RHEA:24801]
  L-leucine + 2-oxoglutarate = 4-methyl-2-oxopentanoate + L-glutamate [RHEA:18321]
  L-valine + 2-oxoglutarate = 3-methyl-2-oxobutanoate + L-glutamate [RHEA:24813]
